Pyrimidine catabolism in Roseomonas mucosa ATCC BAA 692
Subsystem of AGORA2 Roseomonas mucosa ATCC BAA 692, a genome-scale metabolic model of Roseomonas mucosa ATCC BAA 692, version 2.01. It holds 16 reactions and 13 genes.

1. Cytosine Deaminase (CSND), EC 3.5.4.1
   cytosine + H2O + H+ → Ammonium + uracil  (cytosol)
   Genes: g.242544.CDS.2000

2. dCTP aminohydrolase (dUMP-forming) (DCTPAH)
   dCTP + 2 H2O → dUMP + Ammonium + Diphosphate  (cytosol)
   Genes: g.242544.CDS.654

3. 5-Nucleotidase (dUMP) (NTD1), EC 3.1.3.5, 3.1.3.89
   dUMP + H2O → Deoxyuridine + phosphate  (cytosol)
   Genes: g.242544.CDS.4163

4. Dihydropyrimidinase (5, 6-Dihydrouracil) (DHPM1), EC 3.5.2.2
   5,6-dihydrouracil + H2O → N-carbamoyl-beta-alaninate + H+  (cytosol)
   Genes: g.242544.CDS.2661

5. B-Ureidopropionase (UPPN), EC 3.5.1.6
   N-carbamoyl-beta-alaninate + H2O + 2 H+ → beta-alanine + CO2 + Ammonium  (cytosol)
   Genes: g.242544.CDS.1170 or g.242544.CDS.4222 or g.242544.CDS.2594

6. Dihydropyrimidinase (Dihydrothymine) (DHPM2), EC 3.5.2.2
   5,6-dihydrothymine + H2O → 3-Ureidoisobutyrate + H+  (cytosol)
   Genes: g.242544.CDS.2661

7. Beta-Ureidopropionase (D-3-Amino-Isobutanoate Forming) (BUP2)
   3-Ureidoisobutyrate + H2O + 2 H+ → D-3-Amino-isobutanoate + CO2 + Ammonium  (cytosol)
   Genes: g.242544.CDS.2594 or g.242544.CDS.1170 or g.242544.CDS.4222

8. DUTP Diphosphatase (DUTPDP), EC 3.6.1.-, 3.6.1.23, 3.6.1.9
   dUTP + H2O → dUMP + H+ + Diphosphate  (cytosol)
   Genes: g.242544.CDS.2334 or (g.242544.CDS.3005 or g.242544.CDS.3403)

9. 5-Methylcytosine aminohydrolase (MCSNAH1r), EC 3.5.4.1
   5-Methylcytosine + H2O + H+ → Ammonium + Thymine  (cytosol)
   Genes: g.242544.CDS.2000

10. 5-Nucleotidase (dCMP) (NTD3), EC 3.1.3.5, 3.1.3.89
   dCMP + H2O → Deoxycytidine + phosphate  (cytosol)
   Genes: g.242544.CDS.4163

11. Deoxycytidine Deaminase (DCYTD), EC 3.5.4.5
   Deoxycytidine + H2O + H+ → Deoxyuridine + Ammonium  (cytosol)
   Genes: g.242544.CDS.654 or g.242544.CDS.3351

12. 5-Nucleotidase (CMP) (NTD4), EC 3.1.3.5, 3.1.3.91
   CMP + H2O → Cytidine + phosphate  (cytosol)
   Genes: g.242544.CDS.4163

13. Cytidine Deaminase (CYTD), EC 3.5.4.5
   Cytidine + H2O + H+ → Ammonium + Uridine  (cytosol)
   Genes: g.242544.CDS.654 or g.242544.CDS.3351

14. 5-Nucleotidase (dTMP) (NTD5), EC 3.1.3.35, 3.1.3.5, 3.1.3.89
   dTMP + H2O → phosphate + Thymidine  (cytosol)
   Genes: g.242544.CDS.4163

15. P1,P4-Bis(5-nucleosyl)-tetraphosphate nucleotidohydrolase (UP4GH), EC 3.6.1.17
   H2O + P1,P4-Bis(5-uridyl) tetraphosphate; UppppU ⇌ 2 H+ + UMP + UTP  (cytosol)
   Genes: g.242544.CDS.398 or g.242544.CDS.866

16. 5-Nucleotidase (UMP) (NTD2), EC 3.1.3.5
   H2O + UMP → phosphate + Uridine  (cytosol)
   Genes: g.242544.CDS.4163